Pathway: Purine metabolism - Staphylococcus ureilyticus
KEGG pathway sury00230
Organism: Staphylococcus ureilyticus (Prokaryotes > Bacteria > Bacilli > Staphylococcus)
Projected from a reference pathway through KEGG orthologs, so not all of it need apply to this organism.
Class: Metabolism > Nucleotide metabolism

De novo purine biosynthesis, PRPP + glutamine => IMP (module M00048, complete in this genome):
Step 1: 5-Phospho-alpha-D-ribose 1-diphosphate + L-Glutamine => 5-Phosphoribosylamine. 5-Phosphoribosylamine + Diphosphate + L-Glutamate <=> L-Glutamine + 5-Phospho-alpha-D-ribose 1-diphosphate + H2O (R01072, EC 2.4.2.14). Catalysed by amidophosphoribosyltransferase: purF (MUA21_03855).
Step 2: 5-Phosphoribosylamine => 5'-Phosphoribosylglycinamide. ATP + 5-Phosphoribosylamine + Glycine <=> ADP + Orthophosphate + 5'-Phosphoribosylglycinamide (R04144, EC 6.3.4.13). Catalysed by phosphoribosylamine---glycine ligase: purD (MUA21_03875).
Step 3: 5'-Phosphoribosylglycinamide => 5'-Phosphoribosyl-N-formylglycinamide. 10-Formyltetrahydrofolate + 5'-Phosphoribosylglycinamide <=> Tetrahydrofolate + 5'-Phosphoribosyl-N-formylglycinamide (R04325, EC 2.1.2.2). Catalysed by phosphoribosylglycinamide formyltransferase 1: purN (MUA21_03865).
Step 4: 5'-Phosphoribosyl-N-formylglycinamide => 2-(Formamido)-N1-(5'-phosphoribosyl)acetamidine. ATP + 5'-Phosphoribosyl-N-formylglycinamide + L-Glutamine + H2O <=> ADP + Orthophosphate + 2-(Formamido)-N1-(5'-phosphoribosyl)acetamidine + L-Glutamate (R04463, EC 6.3.5.3). Catalysed by phosphoribosylformylglycinamidine synthase subunit PurS: purS (MUA21_03840); phosphoribosylformylglycinamidine synthase subunit PurQ / glutaminase: purQ (MUA21_03845); phosphoribosylformylglycinamidine synthase subunit PurL: purL (MUA21_03850).
Step 5: 2-(Formamido)-N1-(5'-phosphoribosyl)acetamidine => Aminoimidazole ribotide. ATP + 2-(Formamido)-N1-(5'-phosphoribosyl)acetamidine <=> ADP + Orthophosphate + Aminoimidazole ribotide (R04208, EC 6.3.3.1). Catalysed by phosphoribosylformylglycinamidine cyclo-ligase: purM (MUA21_03860).
Step 6: Aminoimidazole ribotide => 5-Carboxyamino-1-(5-phospho-D-ribosyl)imidazole. ATP + Aminoimidazole ribotide + HCO3- <=> ADP + Orthophosphate + 5-Carboxyamino-1-(5-phospho-D-ribosyl)imidazole (R07404, EC 6.3.4.18). Catalysed by 5-(carboxyamino)imidazole ribonucleotide synthase: purK (MUA21_03830).
Step 7: 5-Carboxyamino-1-(5-phospho-D-ribosyl)imidazole <=> 1-(5-Phospho-D-ribosyl)-5-amino-4-imidazolecarboxylate (R07405, EC 5.4.99.18). Catalysed by 5-(carboxyamino)imidazole ribonucleotide mutase: purE (MUA21_03825).
Step 8: 1-(5-Phospho-D-ribosyl)-5-amino-4-imidazolecarboxylate <=> 1-(5'-Phosphoribosyl)-5-amino-4-(N-succinocarboxamide)-imidazole. ATP + 1-(5-Phospho-D-ribosyl)-5-amino-4-imidazolecarboxylate + L-Aspartate <=> ADP + Orthophosphate + 1-(5'-Phosphoribosyl)-5-amino-4-(N-succinocarboxamide)-imidazole (R04591, EC 6.3.2.6). Catalysed by phosphoribosylaminoimidazole-succinocarboxamide synthase: MUA21_03835.
Step 9: 1-(5'-Phosphoribosyl)-5-amino-4-(N-succinocarboxamide)-imidazole <=> 1-(5'-Phosphoribosyl)-5-amino-4-imidazolecarboxamide. 1-(5'-Phosphoribosyl)-5-amino-4-(N-succinocarboxamide)-imidazole <=> Fumarate + 1-(5'-Phosphoribosyl)-5-amino-4-imidazolecarboxamide (R04559, EC 4.3.2.2). Catalysed by adenylosuccinate lyase: purB (MUA21_08275).
Step 10: 1-(5'-Phosphoribosyl)-5-amino-4-imidazolecarboxamide => 1-(5'-Phosphoribosyl)-5-formamido-4-imidazolecarboxamide. 10-Formyltetrahydrofolate + 1-(5'-Phosphoribosyl)-5-amino-4-imidazolecarboxamide <=> Tetrahydrofolate + 1-(5'-Phosphoribosyl)-5-formamido-4-imidazolecarboxamide (R04560, EC 2.1.2.3). Catalysed by phosphoribosylaminoimidazolecarboxamide formyltransferase / IMP cyclohydrolase: purH (MUA21_03870).
Step 11: 1-(5'-Phosphoribosyl)-5-formamido-4-imidazolecarboxamide <=> IMP. IMP + H2O <=> 1-(5'-Phosphoribosyl)-5-formamido-4-imidazolecarboxamide (R01127, EC 3.5.4.10). Catalysed by phosphoribosylaminoimidazolecarboxamide formyltransferase / IMP cyclohydrolase: purH.

Guanine ribonucleotide biosynthesis, IMP => GDP,GTP (module M00050, complete in this genome):
Step 1: IMP => Xanthosine 5'-phosphate. IMP + NAD+ + H2O <=> Xanthosine 5'-phosphate + NADH + H+ (R01130, EC 1.1.1.205). Catalysed by IMP dehydrogenase: guaB (MUA21_12350).
Step 2: Xanthosine 5'-phosphate => GMP. ATP + Xanthosine 5'-phosphate + Ammonia <=> AMP + Diphosphate + GMP (R01230, EC 6.3.5.2). Catalysed by GMP synthase (glutamine-hydrolysing): guaA (MUA21_12345). Alternatively: ATP + Xanthosine 5'-phosphate + L-Glutamine + H2O <=> AMP + Diphosphate + GMP + L-Glutamate (R01231, EC 6.3.5.2). Catalysed by GMP synthase (glutamine-hydrolysing): guaA.
Step 3: GMP <=> GDP. ATP + GMP <=> ADP + GDP (R00332, EC 2.7.4.8). Catalysed by guanylate kinase: gmk (MUA21_04440).
Step 4: GDP <=> GTP. ATP + GDP <=> ADP + GTP (R00330, EC 2.7.4.6). Catalysed by nucleoside-diphosphate kinase: ndk (MUA21_06110).

Adenine ribonucleotide biosynthesis, IMP => ADP,ATP (module M00049, complete in this genome):
Step 1: IMP => N6-(1,2-Dicarboxyethyl)-AMP. GTP + IMP + L-Aspartate <=> GDP + Orthophosphate + N6-(1,2-Dicarboxyethyl)-AMP (R01135, EC 6.3.4.4). Catalysed by adenylosuccinate synthase: MUA21_00090.
Step 2: N6-(1,2-Dicarboxyethyl)-AMP => AMP. N6-(1,2-Dicarboxyethyl)-AMP <=> Fumarate + AMP (R01083, EC 4.3.2.2). Catalysed by adenylosuccinate lyase: purB.
Step 3: AMP <=> ADP. ATP + AMP <=> 2 ADP (R00127, EC 2.7.4.3). Catalysed by adenylate kinase: MUA21_09315.
Step 4: ADP <=> ATP. ATP + NDP <=> ADP + Nucleoside triphosphate (R00331, EC 2.7.4.6). Catalysed by nucleoside-diphosphate kinase: ndk.

Deoxyribonucleotide biosynthesis, ADP/GDP/CDP/UDP => dATP/dGTP/dCTP/dUTP (module M00053, complete in this genome):
Step 1: ADP => dADP. dADP + Thioredoxin disulfide + H2O <=> Thioredoxin + ADP (R02017, EC 1.17.4.1). Catalysed by ribonucleoside-diphosphate reductase alpha chain: nrdE (MUA21_02330); ribonucleoside-diphosphate reductase beta chain: nrdF (MUA21_02335).
Step 2: dADP <=> dATP. ATP + dADP <=> ADP + dATP (R01137, EC 2.7.4.6). Catalysed by nucleoside-diphosphate kinase: ndk.
Step 3: New starting compound: GDP => dGDP. dGDP + Thioredoxin disulfide + H2O <=> GDP + Thioredoxin (R02019, EC 1.17.4.1). Catalysed by ribonucleoside-diphosphate reductase alpha chain: nrdE; ribonucleoside-diphosphate reductase beta chain: nrdF.
Step 4: dGDP <=> dGTP. ATP + dGDP <=> ADP + dGTP (R01857, EC 2.7.4.6). Catalysed by nucleoside-diphosphate kinase: ndk.
Step 5: New starting compound: CDP => dCDP. dCDP + Thioredoxin disulfide + H2O <=> Thioredoxin + CDP (R02024, EC 1.17.4.1). Catalysed by ribonucleoside-diphosphate reductase alpha chain: nrdE; ribonucleoside-diphosphate reductase beta chain: nrdF.
Step 6: dCDP => dCTP. ATP + dCDP <=> ADP + dCTP (R02326, EC 2.7.4.6). Catalysed by nucleoside-diphosphate kinase: ndk.
Step 7: New starting compound: UDP => dUDP. dUDP + Thioredoxin disulfide + H2O <=> Thioredoxin + UDP (R02018, EC 1.17.4.1). Catalysed by ribonucleoside-diphosphate reductase alpha chain: nrdE; ribonucleoside-diphosphate reductase beta chain: nrdF.
Step 8: dUDP => dUTP. ATP + dUDP <=> ADP + dUTP (R02331, EC 2.7.4.6). Catalysed by nucleoside-diphosphate kinase: ndk.

Further reactions:
- Adenosine => Inosine. Adenosine + H2O <=> Inosine + Ammonia (R01560, EC 3.5.4.4). Catalysed by adenosine deaminase: add (MUA21_12910); purine-nucleoside/S-methyl-5'-thioadenosine phosphorylase / adenosine deaminase: pgeF (MUA21_04320).
- Inosine <=> Hypoxanthine. Inosine + Orthophosphate <=> Hypoxanthine + alpha-D-Ribose 1-phosphate (R01863, EC 2.4.2.1). Catalysed by purine-nucleoside phosphorylase: deoD (MUA21_08955); purine-nucleoside/S-methyl-5'-thioadenosine phosphorylase / adenosine deaminase: pgeF.
- (S)-Allantoin <=> Allantoate. (S)-Allantoin + H2O <=> Allantoate (R02425, EC 3.5.2.5). Catalysed by allantoinase: allB (MUA21_12150).
- Guanosine <=> Guanine. Guanosine + Orthophosphate <=> Guanine + alpha-D-Ribose 1-phosphate (R02147, EC 2.4.2.1). Catalysed by purine-nucleoside phosphorylase: deoD; purine-nucleoside/S-methyl-5'-thioadenosine phosphorylase / adenosine deaminase: pgeF.
- D-Ribose 5-phosphate => 5-Phospho-alpha-D-ribose 1-diphosphate. ATP + D-Ribose 5-phosphate <=> AMP + 5-Phospho-alpha-D-ribose 1-diphosphate (R01049, EC 2.7.6.1). Catalysed by ribose-phosphate pyrophosphokinase: MUA21_00920.
- 1-(5'-Phosphoribosyl)-5-amino-4-imidazolecarboxamide <=> 5-Amino-4-imidazolecarboxyamide. 1-(5'-Phosphoribosyl)-5-amino-4-imidazolecarboxamide + Diphosphate <=> 5-Amino-4-imidazolecarboxyamide + 5-Phospho-alpha-D-ribose 1-diphosphate (R04378, EC 2.4.2.7). Catalysed by adenine phosphoribosyltransferase: MUA21_06885.
- Hypoxanthine => IMP. IMP + Diphosphate <=> Hypoxanthine + 5-Phospho-alpha-D-ribose 1-diphosphate (R01132, EC 2.4.2.8). Catalysed by hypoxanthine phosphoribosyltransferase: hpt (MUA21_00970).
- Adenine <=> Deoxyadenosine. Deoxyadenosine + Orthophosphate <=> Adenine + 2-Deoxy-D-ribose 1-phosphate (R02557, EC 2.4.2.1). Catalysed by purine-nucleoside phosphorylase: deoD.
- Deoxyadenosine => dAMP. ATP + Deoxyadenosine <=> ADP + dAMP (R02089, EC 2.7.1.76). Catalysed by deoxyadenosine/deoxycytidine kinase: MUA21_01445.
- dAMP <=> dADP. ATP + dAMP <=> ADP + dADP (R01547, EC 2.7.4.3). Catalysed by adenylate kinase: MUA21_09315.
- Deoxyadenosine => Deoxyinosine. Deoxyadenosine + H2O <=> Deoxyinosine + Ammonia (R02556, EC 3.5.4.4). Catalysed by adenosine deaminase: add.
- Deoxyinosine <=> Hypoxanthine. Deoxyinosine + Orthophosphate <=> Hypoxanthine + 2-Deoxy-D-ribose 1-phosphate (R02748, EC 2.4.2.1). Catalysed by purine-nucleoside phosphorylase: deoD.
- AMP <=> Adenine. AMP + Diphosphate <=> Adenine + 5-Phospho-alpha-D-ribose 1-diphosphate (R00190, EC 2.4.2.7). Catalysed by adenine phosphoribosyltransferase: MUA21_06885.
- Adenosine <=> Adenine. Adenosine + Orthophosphate <=> Adenine + alpha-D-Ribose 1-phosphate (R01561, EC 2.4.2.1). Catalysed by purine-nucleoside phosphorylase: deoD; purine-nucleoside/S-methyl-5'-thioadenosine phosphorylase / adenosine deaminase: pgeF.
- Xanthine => Xanthosine 5'-phosphate. Xanthosine 5'-phosphate + Diphosphate <=> Xanthine + 5-Phospho-alpha-D-ribose 1-diphosphate (R02142, EC 2.4.2.22, 2.4.2.8). Catalysed by hypoxanthine phosphoribosyltransferase: hpt; xanthine phosphoribosyltransferase: xpt (MUA21_12360).
- Xanthosine <=> Xanthine. Xanthosine + Orthophosphate <=> Xanthine + alpha-D-Ribose 1-phosphate (R02297, EC 2.4.2.1). Catalysed by purine-nucleoside phosphorylase: deoD.
- Allantoate => (S)-Ureidoglycine. Allantoate + H2O <=> (S)-Ureidoglycine + Ammonia + CO2 (R02423, EC 3.5.3.9). Catalysed by allantoate deiminase: allC (MUA21_12125).
- (S)-Ureidoglycine => (S)-Ureidoglycolate. (S)-Ureidoglycine + H2O <=> (S)-Ureidoglycolate + Ammonia (R05554, EC 3.5.3.26). Catalysed by (S)-ureidoglycine aminohydrolase: allE (MUA21_12120).
- Urea => HCO3- + Ammonia. Urea + 2 H2O <=> HCO3- + 2 Ammonia (R13420, EC 3.5.1.5). Catalysed by urease subunit alpha: ureC (MUA21_11290); urease subunit beta: MUA21_11285; urease subunit gamma: MUA21_11280.
- (S)-Ureidoglycolate => Oxalureate. (S)-Ureidoglycolate + NAD+ <=> Oxalureate + NADH + H+ (R02935, EC 1.1.1.350). Catalysed by ureidoglycolate dehydrogenase (NAD+): allD (MUA21_12110), allD (MUA21_12115).
- Carbamoyl phosphate => HCO3- + Ammonia. ATP + Ammonia + HCO3- <=> ADP + Carbamoyl phosphate + H2O (R00150, EC 2.7.2.2). Catalysed by carbamate kinase: arcC (MUA21_12090).
- (S)-Ureidoglycolate => Oxalureate. (S)-Ureidoglycolate + NADP+ <=> Oxalureate + NADPH + H+ (R02936, EC 1.1.1.154). Catalysed by ureidoglycolate dehydrogenase (NAD+): allD.
- (S)-Ureidoglycine => Glycine + Oxalureate. (S)-Ureidoglycine + Glyoxylate <=> Glycine + Oxalureate (R10908, EC 2.6.1.112). Catalysed by (S)-ureidoglycine---glyoxylate transaminase: MUA21_12080.
- GMP => IMP. IMP + Ammonia + NADP+ <=> GMP + NADPH + H+ (R01134, EC 1.7.1.7). Catalysed by GMP reductase: guaC (MUA21_05095).
- Guanine => GMP. GMP + Diphosphate <=> Guanine + 5-Phospho-alpha-D-ribose 1-diphosphate (R01229, EC 2.4.2.22, 2.4.2.8). Catalysed by hypoxanthine phosphoribosyltransferase: hpt; xanthine phosphoribosyltransferase: xpt.
- dGTP => dGMP. dGTP + H2O <=> dGMP + Diphosphate (R01855, EC 3.6.1.-). Catalysed by XTP/dITP diphosphohydrolase: MUA21_04230.
- Deoxyguanosine <=> dGMP. ATP + Deoxyguanosine <=> ADP + dGMP (R01967, EC 2.7.1.113). Catalysed by deoxyguanosine kinase: MUA21_01450.
- dGMP <=> dGDP. ATP + dGMP <=> ADP + dGDP (R02090, EC 2.7.4.8). Catalysed by guanylate kinase: gmk.
- N6-Succino-2-amino-2'-deoxyadenylate => dZMP. N6-Succino-2-amino-2'-deoxyadenylate <=> dZMP + Fumarate (R12851, EC 4.3.2.2). Catalysed by adenylosuccinate lyase: purB.
- dZMP => dZDP. dZMP + ATP <=> dZDP + ADP (R12852, EC 2.7.4.8). Catalysed by guanylate kinase: gmk.
- dZDP => dZTP. dZDP + ATP <=> dZTP + ADP (R12853, EC 2.7.4.6). Catalysed by nucleoside-diphosphate kinase: ndk.
- Deoxyguanosine <=> Guanine. Deoxyguanosine + Orthophosphate <=> Guanine + 2-Deoxy-D-ribose 1-phosphate (R01969, EC 2.4.2.1). Catalysed by purine-nucleoside phosphorylase: deoD.
- GTP => Guanosine 3'-diphosphate 5'-triphosphate. ATP + GTP <=> AMP + Guanosine 3'-diphosphate 5'-triphosphate (R00429, EC 2.7.6.5). Catalysed by GTP diphosphokinase / guanosine-3',5'-bis(diphosphate) 3'-diphosphatase: MUA21_06880; GTP pyrophosphokinase: MUA21_03565, MUA21_10690.
- Guanosine 3'-diphosphate 5'-triphosphate <=> Guanosine 3',5'-bis(diphosphate). Guanosine 3'-diphosphate 5'-triphosphate + H2O <=> Guanosine 3',5'-bis(diphosphate) + Orthophosphate (R03409, EC 3.6.1.11, 3.6.1.40). Catalysed by exopolyphosphatase / guanosine-5'-triphosphate,3'-diphosphate pyrophosphatase: ppx (MUA21_10550).
- Guanosine 3',5'-bis(diphosphate) <=> GDP. Guanosine 3',5'-bis(diphosphate) + H2O <=> GDP + Diphosphate (R00336, EC 3.1.7.2). Catalysed by GTP diphosphokinase / guanosine-3',5'-bis(diphosphate) 3'-diphosphatase: MUA21_06880.
- IDP <=> ITP. ATP + IDP <=> ADP + ITP (R00722, EC 2.7.4.6). Catalysed by nucleoside-diphosphate kinase: ndk.
- ITP => IMP. ITP + H2O <=> IMP + Diphosphate (R00720, EC 3.6.1.66). Catalysed by XTP/dITP diphosphohydrolase: MUA21_04230.
- ADP-ribose => D-Ribose 5-phosphate. ADP-ribose + H2O <=> AMP + D-Ribose 5-phosphate (R01054, EC 3.6.1.13, 3.6.1.-). Catalysed by ADP-ribose diphosphatase: MUA21_06240.
- alpha-D-Ribose 1-phosphate <=> D-Ribose 5-phosphate (R01057, EC 5.4.2.2, 5.4.2.7). Catalysed by phosphoglucomutase: MUA21_03780; phosphopentomutase: deoB (MUA21_08940).
- XTP => Xanthosine 5'-phosphate. XTP + H2O <=> Xanthosine 5'-phosphate + Diphosphate (R02720, EC 3.6.1.66). Catalysed by XTP/dITP diphosphohydrolase: MUA21_04230.
- dIDP <=> dITP. ATP + dIDP <=> ADP + dITP (R03530, EC 2.7.4.6). Catalysed by nucleoside-diphosphate kinase: ndk.
- dITP => 2'-Deoxyinosine 5'-phosphate. dITP + H2O <=> 2'-Deoxyinosine 5'-phosphate + Diphosphate (R03531, EC 3.6.1.66). Catalysed by XTP/dITP diphosphohydrolase: MUA21_04230.
- 2',3'-Cyclic AMP => 3'-AMP. 2',3'-Cyclic AMP + H2O <=> 3'-AMP (R03537, EC 3.1.4.16). Catalysed by 2',3'-cyclic-nucleotide 2'-phosphodiesterase / 3'-nucleotidase: MUA21_03655; 2',3'-cyclic-nucleotide 2'-phosphodiesterase: MUA21_04865.
- 3'-AMP => Adenosine. 3'-AMP + H2O <=> Adenosine + Orthophosphate (R01562, EC 3.1.3.6). Catalysed by 2',3'-cyclic-nucleotide 2'-phosphodiesterase / 3'-nucleotidase: MUA21_03655.
- 2',3'-Cyclic GMP => Guanosine 3'-phosphate. 2',3'-Cyclic GMP + H2O <=> Guanosine 3'-phosphate (R05135, EC 3.1.4.16). Catalysed by 2',3'-cyclic-nucleotide 2'-phosphodiesterase / 3'-nucleotidase: MUA21_03655; 2',3'-cyclic-nucleotide 2'-phosphodiesterase: MUA21_04865.
- Guanosine 3'-phosphate => Guanosine. Guanosine 3'-phosphate + H2O <=> Guanosine + Orthophosphate (R02148, EC 3.1.3.6). Catalysed by 2',3'-cyclic-nucleotide 2'-phosphodiesterase / 3'-nucleotidase: MUA21_03655.
- Sulfate => Adenylyl sulfate. ATP + Sulfate <=> Diphosphate + Adenylyl sulfate (R00529, EC 2.7.7.4). Catalysed by sulfate adenylyltransferase: sat (MUA21_12925).
- Adenylyl sulfate => 3'-Phosphoadenylyl sulfate. ATP + Adenylyl sulfate <=> ADP + 3'-Phosphoadenylyl sulfate (R00509, EC 2.7.1.25). Catalysed by adenylylsulfate kinase: cysC (MUA21_12920).

Modules complete in this genome:
- De novo purine biosynthesis, PRPP + glutamine => IMP (M00048)
- Adenine ribonucleotide biosynthesis, IMP => ADP,ATP (M00049)
- Guanine ribonucleotide biosynthesis, IMP => GDP,GTP (M00050)
- Deoxyribonucleotide biosynthesis, ADP/GDP/CDP/UDP => dATP/dGTP/dCTP/dUTP (M00053)
- PRPP biosynthesis, ribose-5P => PRPP (M00005)
